RNA processing > mRNA silencing > miRNA pathway > miRNA biogenesis > DCL1-HYL1 miRNA biogenesis complex > endoribonuclease component DCL1
Chenopodium quinoa, MapMan bin assignment (MapMan store resource 546)

Identifier: 16.5.2.1.1.1
Parent bin: RNA processing > mRNA silencing > miRNA pathway > miRNA biogenesis > DCL1-HYL1 miRNA biogenesis complex

Genes assigned to this bin (2):
- aur62004575-ra
- aur62022688-ra
